Pathway: Pentose phosphate pathway - Agrobacterium vitis VAT03-9
KEGG pathway avv00030
Organism: Agrobacterium vitis VAT03-9 (Prokaryotes > Bacteria > Alphaproteobacteria > Agrobacterium)
Genes are placed on KEGG's reference pathway by orthology. The organism may not use every step.
Class: Metabolism > Carbohydrate metabolism

[Pentose phosphate pathway (Pentose phosphate cycle) (module M00004, complete in this genome)]
Step 1: beta-D-Glucose 6-phosphate => D-Glucono-1,5-lactone 6-phosphate. beta-D-Glucose 6-phosphate + NADP+ <=> D-Glucono-1,5-lactone 6-phosphate + NADPH + H+ (R02736, EC 1.1.1.363, 1.1.1.49). Catalysed by glucose-6-phosphate 1-dehydrogenase: zwf (RvVAT039_22250), zwf (RvVAT039_pl01540). Alternatively: beta-D-Glucose 6-phosphate + NAD+ <=> D-Glucono-1,5-lactone 6-phosphate + NADH + H+ (R10907, EC 1.1.1.363). Catalysed by glucose-6-phosphate 1-dehydrogenase: zwf.
Step 2: D-Glucono-1,5-lactone 6-phosphate => 6-Phospho-D-gluconate. D-Glucono-1,5-lactone 6-phosphate + H2O <=> 6-Phospho-D-gluconate (R02035, EC 3.1.1.31). Catalysed by 6-phosphogluconolactonase: pgl (RvVAT039_22240).
Step 3: 6-Phospho-D-gluconate => D-Ribulose 5-phosphate. 6-Phospho-D-gluconate + NADP+ <=> D-Ribulose 5-phosphate + CO2 + NADPH + H+ (R01528, EC 1.1.1.44). Catalysed by 6-phosphogluconate dehydrogenase: gntZ (RvVAT039_33570), RvVAT039_pl01550. Alternatively: 6-Phospho-D-gluconate + NAD+ <=> D-Ribulose 5-phosphate + CO2 + NADH + H+ (R10221, EC 1.1.1.343). Catalysed by 6-phosphogluconate dehydrogenase: gntZ, RvVAT039_pl01550.
Step 4: D-Ribulose 5-phosphate <=> D-Xylulose 5-phosphate (R01529, EC 5.1.3.1). Catalysed by ribulose-phosphate 3-epimerase: rpe (RvVAT039_33790).
Step 5: From the product of step 3: D-Ribulose 5-phosphate <=> D-Ribose 5-phosphate. D-Ribose 5-phosphate <=> D-Ribulose 5-phosphate (R01056, EC 5.3.1.6). Catalysed by ribose 5-phosphate isomerase A: rpiA (RvVAT039_31600).
Step 6: D-Ribose 5-phosphate + D-Xylulose 5-phosphate <=> Sedoheptulose 7-phosphate + D-Glyceraldehyde 3-phosphate. Sedoheptulose 7-phosphate + D-Glyceraldehyde 3-phosphate <=> D-Ribose 5-phosphate + D-Xylulose 5-phosphate (R01641, EC 2.2.1.1). Catalysed by transketolase: RvVAT039_09740.
Step 7: Sedoheptulose 7-phosphate + D-Glyceraldehyde 3-phosphate <=> D-Erythrose 4-phosphate + D-Fructose 6-phosphate (R08575, EC 2.2.1.2). Catalysed by transaldolase: tal (RvVAT039_11280).
Step 8: D-Erythrose 4-phosphate + D-Xylulose 5-phosphate <=> D-Fructose 6-phosphate + D-Glyceraldehyde 3-phosphate. D-Fructose 6-phosphate + D-Glyceraldehyde 3-phosphate <=> D-Erythrose 4-phosphate + D-Xylulose 5-phosphate (R01067, EC 2.2.1.1). Catalysed by transketolase: RvVAT039_09740.
Step 9: D-Fructose 6-phosphate <=> alpha-D-Glucose 6-phosphate. alpha-D-Glucose 6-phosphate <=> D-Fructose 6-phosphate (R13199, EC 5.3.1.9). Catalysed by glucose-6-phosphate isomerase: pgi (RvVAT039_20860).
Step 10: alpha-D-Glucose 6-phosphate <=> beta-D-Glucose 6-phosphate (R02739, EC 5.3.1.9). Catalysed by glucose-6-phosphate isomerase: pgi.

[Entner-Doudoroff pathway, glucose-6P => glyceraldehyde-3P + pyruvate (module M00008, complete in this genome)]
Step 1: beta-D-Glucose 6-phosphate => D-Glucono-1,5-lactone 6-phosphate. Reaction R02736 (zwf), as in step 1 of module M00004.
Step 2: D-Glucono-1,5-lactone 6-phosphate => 6-Phospho-D-gluconate. Reaction R02035 (pgl), as in step 2 of module M00004.
Step 3: 6-Phospho-D-gluconate => 2-Dehydro-3-deoxy-6-phospho-D-gluconate. 6-Phospho-D-gluconate <=> 2-Dehydro-3-deoxy-6-phospho-D-gluconate + H2O (R02036, EC 4.2.1.12). Catalysed by phosphogluconate dehydratase: edd (RvVAT039_22230).
Step 4: 2-Dehydro-3-deoxy-6-phospho-D-gluconate <=> D-Glyceraldehyde 3-phosphate + Pyruvate (R05605, EC 4.1.2.14). Catalysed by 2-dehydro-3-deoxyphosphogluconate aldolase / (4S)-4-hydroxy-2-oxoglutarate aldolase: RvVAT039_11030.

[Further reactions]
D-Fructose 1,6-bisphosphate <=> D-Glyceraldehyde 3-phosphate. D-Fructose 1,6-bisphosphate <=> Glycerone phosphate + D-Glyceraldehyde 3-phosphate (R01068, EC 4.1.2.13). Catalysed by fructose-bisphosphate aldolase, class I: RvVAT039_09820.
D-Ribose 5-phosphate <=> 5-Phospho-alpha-D-ribose 1-diphosphate. ATP + D-Ribose 5-phosphate <=> AMP + 5-Phospho-alpha-D-ribose 1-diphosphate (R01049, EC 2.7.6.1). Catalysed by ribose-phosphate pyrophosphokinase: prs (RvVAT039_05710).
2-Dehydro-3-deoxy-D-gluconate => 2-Dehydro-3-deoxy-6-phospho-D-gluconate. ATP + 2-Dehydro-3-deoxy-D-gluconate <=> ADP + 2-Dehydro-3-deoxy-6-phospho-D-gluconate (R01541, EC 2.7.1.45). Catalysed by 2-dehydro-3-deoxygluconokinase: RvVAT039_11610.
D-Fructose 6-phosphate <=> D-Fructose 1,6-bisphosphate. Diphosphate + D-Fructose 6-phosphate <=> Orthophosphate + D-Fructose 1,6-bisphosphate (R00764, EC 2.7.1.90). Catalysed by diphosphate-dependent phosphofructokinase: pfp (RvVAT039_03660).
alpha-D-Glucose 6-phosphate <=> beta-D-Fructose 6-phosphate (R02740, EC 5.3.1.9). Catalysed by glucose-6-phosphate isomerase: pgi.
D-Gluconic acid => 6-Phospho-D-gluconate. ATP + D-Gluconic acid <=> ADP + 6-Phospho-D-gluconate (R01737, EC 2.7.1.12). Catalysed by gluconokinase: gntK (RvVAT039_22580), idnK (RvVAT039_34690).
D-Glycerate => 2-Phospho-D-glycerate. D-Glycerate + ATP <=> 2-Phospho-D-glycerate + ADP (R08572, EC 2.7.1.165). Catalysed by glycerate 2-kinase: RvVAT039_20400, RvVAT039_pl08850.
D-Glucono-1,5-lactone => D-Gluconic acid. D-Glucono-1,5-lactone + H2O <=> D-Gluconic acid (R01519, EC 3.1.1.17). Catalysed by gluconolactonase: gnl (RvVAT039_40540).
D-Ribose <=> D-Ribose 5-phosphate. ATP + D-Ribose <=> ADP + D-Ribose 5-phosphate (R01051, EC 2.7.1.15). Catalysed by ribokinase: rbsK (RvVAT039_20320), rbsK_1 (RvVAT039_pl00020), rbsK_2 (RvVAT039_pl00900), rbsK_3 (RvVAT039_pl05410).
alpha-D-Ribose 1-phosphate <=> D-Ribose 5-phosphate (R01057, EC 5.4.2.2, 5.4.2.7). Catalysed by phosphoglucomutase: RvVAT039_10600; phosphopentomutase: deoB (RvVAT039_18440).
2-Deoxy-D-ribose 1-phosphate <=> 2-Deoxy-D-ribose 5-phosphate (R02749, EC 5.4.2.7). Catalysed by phosphopentomutase: deoB.
2-Deoxy-D-ribose 5-phosphate <=> D-Glyceraldehyde 3-phosphate. 2-Deoxy-D-ribose 5-phosphate <=> D-Glyceraldehyde 3-phosphate + Acetaldehyde (R01066, EC 4.1.2.4). Catalysed by deoxyribose-phosphate aldolase: deoC (RvVAT039_18710).
Deoxyribose <=> 2-Deoxy-D-ribose 5-phosphate. 2-Deoxy-D-ribose 5-phosphate + ADP <=> Deoxyribose + ATP (R02750, EC 2.7.1.15). Catalysed by ribokinase: rbsK, rbsK_1, rbsK_2, rbsK_3.
D-Glucose => D-Glucono-1,5-lactone. D-Glucose + Ubiquinone <=> D-Glucono-1,5-lactone + Ubiquinol (R06620, EC 1.1.5.2). Catalysed by quinoprotein glucose dehydrogenase: gcd (RvVAT039_03120).
D-Ribose 1,5-bisphosphate => 5-Phospho-alpha-D-ribose 1-diphosphate. D-Ribose 1,5-bisphosphate + ATP <=> 5-Phospho-alpha-D-ribose 1-diphosphate + ADP (R06836, EC 2.7.4.23). Catalysed by ribose 1,5-bisphosphokinase: phnN (RvVAT039_18870).

[Modules complete in this genome]
Glucuronate degradation, glucuronate => pyruvate + glyceraldehyde-3P (M00061)
Pentose phosphate pathway (Pentose phosphate cycle) (M00004)
PRPP biosynthesis, ribose-5P => PRPP (M00005)
Pentose phosphate pathway, oxidative phase, glucose-6P => ribulose-5P (M00006)
Pentose phosphate pathway, non-oxidative phase, fructose-6P => ribose-5P (M00007)
Entner-Doudoroff pathway, glucose-6P => glyceraldehyde-3P + pyruvate (M00008)
